Organism: Oryza sativa ssp. japonica
Source: MapMan bin assignment (PLAZA 5.0)

Modification (15):
- LOC4339793 (plant cysteine oxidase 2)
- LOC107276257 (plant cysteine oxidase 3)
- LOC9266373 (plant cysteine oxidase 2)
- LOC4352829 (plant cysteine oxidase 2)
- LOC4325656 (plant cysteine oxidase 2)
- LOC4333605 (plant cysteine oxidase 3)
- LOC9268985 (plant cysteine oxidase 1)
- LOC4347335 (plant cysteine oxidase 1)
- LOC4344603 (plant cysteine oxidase 3)
- LOC4344600 (plant cysteine oxidase 3)
- LOC9270299 (plant cysteine oxidase 4)
- LOC9266522 (protein N-terminal asparagine amidohydrolase)
- LOC4338665 (protein N-terminal glutamine amidohydrolase-like)
- LOC4335026 (plant cysteine oxidase 4)
- LOC4338945 (arginyl-tRNA--protein transferase 2)

Activities (2):
- LOC4325212 (E3 ubiquitin-protein ligase PRT6)
- LOC4330014 (E3 ubiquitin-protein ligase PRT1)

MapMan bin: Protein homeostasis > ubiquitin-proteasome system > N-degron pathways > Arg/N-degron pathway
Identifier: 19.2.1.2
Parent bin: Protein homeostasis > ubiquitin-proteasome system > N-degron pathways
Child terms with annotated genes: Protein homeostasis > ubiquitin-proteasome system > N-degron pathways > Arg/N-degron pathway > N-terminal modification (15); Protein homeostasis > ubiquitin-proteasome system > N-degron pathways > Arg/N-degron pathway > Arg/N-recognin activities (2)
